D-alanine biosynthesis in Oceanisphaera arctica

Class: Amino-acid biosynthesis. Proteins placed by automatic annotation (unreviewed entries).

Sub-pathway: D-alanine from L-alanine
Step 1 of 1: alanine racemase (EC 5.1.1.1). Genes: UN63_12480 (A0A2P5TK87)
  L-alanine = D-alanine [RHEA:20249]
